Glycosylphosphatidylinositol (GPI)-anchor biosynthesis - Anastrepha obliqua (West Indian fruit fly)
KEGG pathway aoq00563
Organism: Anastrepha obliqua (West Indian fruit fly) (Eukaryotes > Animals > Insects > Diptera)
Projected from a reference pathway through KEGG orthologs, so not all of it need apply to this organism.
Only part of this genome's gene assignments is listed here.
Class: Metabolism > Glycan biosynthesis and metabolism

[GPI-anchor remodeling (module M00983, complete in this genome)]
1. C22970 => C22971. C22970 + H2O <=> C22971 + Hexadecanoic acid (R13398, EC 3.-.-.-). Catalysed by GPI inositol-deacylase: 129238002.
2. C22971 => C22963. C22971 + H2O <=> C22963 + Ethanolamine phosphate (R13399, EC 3.1.-.-). Catalysed by ethanolamine phosphate phosphodiesterase: PGAP5 (129247057).
3. C22963 => C22964. C22963 + H2O <=> C22964 + Unsaturated fatty acid (R13394, EC 3.1.1.-). Catalysed by post-GPI attachment to proteins factor 3: PGAP3 (129245627).
4. C22964 => C22965. Reaction R13396.

[GPI-anchor biosynthesis, core oligosaccharide (module M00065, partly present)]
1. 1-Phosphatidyl-D-myo-inositol => (GlcNAc)1 (Ino-P)1. UDP-N-acetyl-D-glucosamine + 1-Phosphatidyl-D-myo-inositol <=> UDP + G00143 (R05916, EC 2.4.1.198). Catalysed by phosphatidylinositol N-acetylglucosaminyltransferase subunit A: PIG-A (129239028); phosphatidylinositol N-acetylglucosaminyltransferase subunit H: PIG-H (129242275); phosphatidylinositol N-acetylglucosaminyltransferase subunit C: PIG-C (129240262); phosphatidylinositol N-acetylglucosaminyltransferase subunit Q: PIG-Q (129238960); phosphatidylinositol N-acetylglucosaminyltransferase subunit P: PIG-P (129249003); dolichol phosphate-mannose biosynthesis regulatory protein: Dpm2 (129240241).
2. (GlcNAc)1 (Ino-P)1 => (GlcN)1 (Ino-P)1. G00143 + H2O <=> G00144 + Acetate (R05917, EC 3.5.1.89). Catalysed by N-acetylglucosaminylphosphatidylinositol deacetylase: PIG-L (129252688).
3. (GlcN)1 (Ino-P)1 => (GlcN)1 (Ino(acyl)-P)1. Reaction R05918.
4. (GlcN)1 (Ino(acyl)-P)1 => (GlcN)1 (Ino(acyl)-P)1 (Man)1. Dolichyl phosphate D-mannose + G00145 <=> Dolichyl phosphate + G00146 (R05919, EC 2.4.1.-). Catalysed by GPI mannosyltransferase 1 subunit M: PIG-M (129243507); GPI mannosyltransferase 1 subunit X: PIG-X (129244785).
5. (GlcN)1 (Ino(acyl)-P)1 (Man)1 <=> (GlcN)1 (Ino(acyl)-P)1 (Man)2. G00146 + Dolichyl phosphate D-mannose <=> G13128 + Dolichyl phosphate (R12350, EC 2.4.1.-). Catalysed by GPI mannosyltransferase 2: PIG-V (129245647).
6. (GlcN)1 (Ino(acyl)-P)1 (Man)2 <=> (GlcN)1 (Ino(acyl)-P)1 (Man)2 (EtN)1 (P)1. G13128 + Phosphatidylethanolamine <=> G00148 + 1,2-Diacyl-sn-glycerol (R12351, EC 2.7.-.-). Catalysed by GPI ethanolamine phosphate transferase 1: PIG-N (129243868).
7. (GlcN)1 (Ino(acyl)-P)1 (Man)2 (EtN)1 (P)1 => (GlcN)1 (Ino(acyl)-P)1 (Man)3 (EtN)1 (P)1. Dolichyl phosphate D-mannose + G00148 <=> Dolichyl phosphate + G00149 (R05922, EC 2.4.1.-). Catalysed by GPI mannosyltransferase 3: PIG-B (129240330).
8. (GlcN)1 (Ino(acyl)-P)1 (Man)3 (EtN)1 (P)1 => (GlcN)1 (Ino(acyl)-P)1 (Man)3 (EtN)2 (P)2. Phosphatidylethanolamine + G00149 <=> 1,2-Diacyl-sn-glycerol + G13044 (R08107, EC 2.7.-.-). Catalysed by GPI ethanolamine phosphate transferase 2/3 subunit F: PIG-F (129241061); GPI ethanolamine phosphate transferase 3 subunit O: PIG-O (129244725).
9. (GlcN)1 (Ino(acyl)-P)1 (Man)3 (EtN)2 (P)2 => (GlcN)1 (Ino(acyl)-P)1 (Man)3 (EtN)3 (P)3. Phosphatidylethanolamine + G13044 <=> 1,2-Diacyl-sn-glycerol + G13152 (R12702, EC 2.7.-.-). Catalysed by GPI ethanolamine phosphate transferase 2/3 subunit F: PIG-F; ethanolamine phosphate transferase 2 subunit G: PIG-G (129243787).

[Further reactions]
Dolichyl phosphate D-mannose + (GlcN)1 (Ino(acyl)-P)1 (Man)3 (EtN)1 (P)1 => (GlcN)1 (Ino(acyl)-P)1 (Man)4 (EtN)1 (P)1. Dolichyl phosphate D-mannose + G00149 <=> Dolichyl phosphate + G00140 (R07129, EC 2.4.1.-). Catalysed by GPI mannosyltransferase 4: PIG-Z (129245897).
(GlcN)1 (Ino(acyl)-P)1 (Man)4 (EtN)1 (P)1 + Phosphatidylethanolamine => (GlcN)1 (Ino(acyl)-P)1 (Man)4 (EtN)2 (P)2. Phosphatidylethanolamine + G00140 <=> 1,2-Diacyl-sn-glycerol + G00141 (R05923, EC 2.7.-.-). Catalysed by GPI ethanolamine phosphate transferase 2/3 subunit F: PIG-F; GPI ethanolamine phosphate transferase 3 subunit O: PIG-O.
(GlcN)1 (Ino(acyl)-P)1 (Man)4 (EtN)2 (P)2 + Phosphatidylethanolamine => (GlcN)1 (Ino(acyl)-P)1 (Man)4 (EtN)3 (P)3. Phosphatidylethanolamine + G00141 <=> 1,2-Diacyl-sn-glycerol + G00151 (R05924, EC 2.7.-.-). Catalysed by GPI ethanolamine phosphate transferase 2/3 subunit F: PIG-F; ethanolamine phosphate transferase 2 subunit G: PIG-G.
C22972 => Hexadecanoic acid + C22966. C22972 + H2O <=> C22966 + Hexadecanoic acid (R12687, EC 3.-.-.-). Catalysed by GPI inositol-deacylase: 129238002.
C22966 => C22967. C22966 + H2O <=> C22967 + Unsaturated fatty acid (R13395, EC 3.1.1.-). Catalysed by post-GPI attachment to proteins factor 3: PGAP3.

[Other genes on the map]
GAA1 (129237028): GPI-anchor transamidase subunit GAA1 [K05289]
PIG-K (129237490): GPI-anchor transamidase subunit K [K05290]
PIG-T (129238845): GPI-anchor transamidase subunit T [K05292]
PIG-U (129249062): GPI-anchor transamidase subunit U [K05293]

[Modules complete in this genome]
GPI-anchor remodeling (M00983)
